Organism: Rivibacter subsaxonicus. Proteins placed by automatic annotation (unreviewed entries).

Sub-pathway: glycine from L-threonine
Step 2 of 2: glycine C-acetyltransferase (EC 2.3.1.29). Genes: kbl (EV670_2076, A0A4Q7VMX3)
  glycine + acetyl-CoA = (2S)-2-amino-3-oxobutanoate + CoA [RHEA:20736]

Pathway: L-threonine degradation via oxydo-reductase pathway (amino-acid degradation) in Rivibacter subsaxonicus.
